GDP-alpha-D-mannose biosynthesis in Vibrio maritimus

Class: Nucleotide-sugar biosynthesis. Proteins placed by automatic annotation (unreviewed entries).

Sub-pathway: GDP-alpha-D-mannose from alpha-D-mannose 1-phosphate (GTP route)
Step 1 of 1: mannose-1-phosphate guanylyltransferase (EC 2.7.7.13). Genes: JCM19240_686 (A0A090TFM3)
  alpha-D-mannose 1-phosphate + GTP + H(+) = GDP-alpha-D-mannose + diphosphate [RHEA:15229]
